Monobactam biosynthesis - Corynebacterium kroppenstedtii
KEGG pathway ckp00261
Organism: Corynebacterium kroppenstedtii (Prokaryotes > Bacteria > Actinomycetota > Corynebacterium)
Derived from the reference map by orthology, which does not show that the pathway is active here.
Class: Metabolism > Biosynthesis of other secondary metabolites

Monobactams are beta-lactam antibiotics containing a monocyclic beta-lactam nucleus, which is structurally different from penicillin and cephalosporin core structures with another fused ring. This diagram shows biosynthesis of nocardicin A, a naturally occurring monobactam, via the pentapeptide formed by condensation of L-4-hydroxyphenylglycine (L-pHPG), L-arginine and L-serine. Other naturally occurring monobactams are also shown but the biosynthetic pathway is not yet fully characterized. Sulfazecin and other 3-aminomonobactamic acid derivatives are derived from serine or threonine, and tabtoxinine-beta-lactam is a phytotoxin. Aztreonam, a synthetic monobactam originally isolated as SQ 26,180 from Chromobacterium violaceum, is the first clinically used monobactam.

Reactions
  L-Aspartate => 4-Phospho-L-aspartate. ATP + L-Aspartate <=> ADP + 4-Phospho-L-aspartate (R00480, EC 2.7.2.4). Catalysed by aspartate kinase: ckrop_0182.
  Sulfate => Adenylyl sulfate. ATP + Sulfate <=> Diphosphate + Adenylyl sulfate (R00529, EC 2.7.7.4). Catalysed by sulfate adenylyltransferase subunit 1: ckrop_1690; sulfate adenylyltransferase subunit 2: ckrop_1691.
  Pyruvate + L-Aspartate 4-semialdehyde => (2S,4S)-4-Hydroxy-2,3,4,5-tetrahydrodipicolinate. L-Aspartate 4-semialdehyde + Pyruvate <=> (2S,4S)-4-Hydroxy-2,3,4,5-tetrahydrodipicolinate + H2O (R10147, EC 4.3.3.7). Catalysed by 4-hydroxy-tetrahydrodipicolinate synthase: ckrop_1124, nanL (ckrop_1871).
  (2S,4S)-4-Hydroxy-2,3,4,5-tetrahydrodipicolinate => 2,3,4,5-Tetrahydrodipicolinate. 2,3,4,5-Tetrahydrodipicolinate + NAD+ + H2O <=> (2S,4S)-4-Hydroxy-2,3,4,5-tetrahydrodipicolinate + NADH + H+ (R04198, EC 1.17.1.8). Catalysed by 4-hydroxy-tetrahydrodipicolinate reductase: ckrop_1126.
  (2S,4S)-4-Hydroxy-2,3,4,5-tetrahydrodipicolinate => 2,3,4,5-Tetrahydrodipicolinate. 2,3,4,5-Tetrahydrodipicolinate + NADP+ + H2O <=> (2S,4S)-4-Hydroxy-2,3,4,5-tetrahydrodipicolinate + NADPH + H+ (R04199, EC 1.17.1.8). Catalysed by 4-hydroxy-tetrahydrodipicolinate reductase: ckrop_1126.

Other genes on the map
  ckrop_0183: Aspartate-semialdehyde dehydrogenase [K00133; EC 1.2.1.11]
